MapMan bin: Enzyme classification > EC_1 oxidoreductases > EC_1.17 oxidoreductase acting on CH or CH2 group
Species: Gossypium hirsutum
Database: MapMan bin assignment (PLAZA 5.0)
Identifier: 50.1.16
Parent bin: Enzyme classification > EC_1 oxidoreductases

Genes assigned to this bin (2):
- Gohir.A07G219700
- Gohir.D07G226500
